One subsystem of EMBL GEMs Pseudonocardia spinosispora DSM 44797, a genome-scale metabolic model of Pseudonocardia spinosispora DSM 44797: 10 reactions and 7 genes.
The model file names no subsystems; reactions are grouped by the subsystem or pathway that their identifiers have in BiGG, VMH, KEGG or MetaCyc, so a group may be only a fragment of its pathway.

1. FASm220
   3 H+ + (S)-Methylmalonyl-CoA + 2 NADPH + Arachidic acid → CO2 + CoA + H2O + 2 NADP+ + Methyl behenic acid  (cytosol)
   Genes: WP_051342532.1

2. FASm240
   3 H+ + (S)-Methylmalonyl-CoA + 2 NADPH + Methyl behenic acid → CO2 + CoA + H2O + 2 NADP+ + Dimethyl lignoceric acid  (cytosol)
   Genes: WP_051342532.1

3. FASm260
   3 H+ + (S)-Methylmalonyl-CoA + 2 NADPH + Dimethyl lignoceric acid → CO2 + CoA + H2O + 2 NADP+ + Tri-methyl hexacosanoate  (cytosol)
   Genes: WP_051342532.1

4. FASm280
   3 H+ + (S)-Methylmalonyl-CoA + 2 NADPH + Tri-methyl hexacosanoate → CO2 + CoA + H2O + 2 NADP+ + Tetra-methyl octacosanoate  (cytosol)
   Genes: WP_051342532.1

5. PDIMAS
   2 H+ + 2 Tetra-methyl octacosanoate + Phthiocerol A → 2 H2O + Phthiocerol dimycocerosate A (Mtb)  (cytosol)
   Genes: WP_028936574.1

6. ARACHTA
   Acyl carrier protein + Arachidyl coenzyme A ⇌ CoA + Eicosanoyl-ACP (n-C20:0)  (cytosol)

7. PREPTHS
   14 H+ + 2 Malonyl-CoA + 2 (S)-Methylmalonyl-CoA + 10 NADPH + Eicosanoyl-ACP (n-C20:0) → 2 CO2 + 4 CoA + 5 H2O + 10 NADP+ + Phthiocerol precursor bound ACP  (cytosol)
   Genes: WP_028933378.1 and WP_051341763.1 and WP_051341764.1 and WP_051342125.1 and WP_051342532.1

8. PREPHACPH
   H2O + Phthiocerol precursor bound ACP → Acyl carrier protein + H+ + Phthiocerol precursor  (cytosol)
   Genes: WP_028933443.1

9. PHTHDLS
   H+ + Phthiocerol precursor → CO2 + Phthiodolone  (cytosol)

10. PHTHS
   S-Adenosyl-L-methionine + NADPH + Phthiodolone → S-Adenosyl-L-homocysteine + NADP+ + Phthiocerol A  (cytosol)

Genes: WP_051342532.1, WP_028936574.1, WP_028933443.1, WP_028933378.1, WP_051341763.1, WP_051341764.1, WP_051342125.1

Subsystem: Membrane Metabolism